FMN biosynthesis in Faecalicatena orotica

Class: Cofactor biosynthesis. Proteins placed by automatic annotation (unreviewed entries).

Sub-pathway: FMN from riboflavin (ATP route)
Step 1 of 1: riboflavin kinase (EC 2.7.1.26); FAD synthase (EC 2.7.7.2). Genes: A8806_101146 (A0A2Y9C9G0)
  riboflavin + ATP = FMN + ADP + H(+) [RHEA:14357]
  FMN + ATP + H(+) = FAD + diphosphate [RHEA:17237]
